A KEGG organism pathway
Organism: Nitrosopumilus ureiphilus (Prokaryotes > Archaea > Nitrososphaerota > Nitrosopumilus)
The steps and any description are KEGG's general ones. This genome's genes are matched to them by orthology.

[Reaction sequence 1 (genes listed for only part of it)]
(1) L-Aspartate => 4-Phospho-L-aspartate. ATP + L-Aspartate <=> ADP + 4-Phospho-L-aspartate (R00480, EC 2.7.2.4). Catalysed by aspartate kinase: C5F50_01215, C5F50_12395.
(2) 4-Phospho-L-aspartate => L-Aspartate 4-semialdehyde. L-Aspartate 4-semialdehyde + Orthophosphate + NADP+ <=> 4-Phospho-L-aspartate + NADPH + H+ (R02291, EC 1.2.1.11). Catalysed by aspartate-semialdehyde dehydrogenase: asd (C5F50_11560).
(3) L-Aspartate 4-semialdehyde <=> L-Homoserine. L-Homoserine + NAD+ <=> L-Aspartate 4-semialdehyde + NADH + H+ (R01773, EC 1.1.1.3). Catalysed by homoserine dehydrogenase: C5F50_05215. Alternatively: L-Homoserine + NADP+ <=> L-Aspartate 4-semialdehyde + NADPH + H+ (R01775, EC 1.1.1.3). Catalysed by homoserine dehydrogenase: C5F50_05215.
(4) L-Homoserine <=> O-Succinyl-L-homoserine. Reaction R01777. No gene is listed for this step.
(5) O-Succinyl-L-homoserine => L-Cystathionine. Reaction R03260. No gene is listed for this step.
(6) From the product of step 3: L-Homoserine => O-Phospho-L-homoserine. ATP + L-Homoserine <=> ADP + O-Phospho-L-homoserine (R01771, EC 2.7.1.39). Catalysed by homoserine kinase: C5F50_00205.
(7) O-Phospho-L-homoserine => L-Cystathionine. Reaction R13363. No gene is listed for this step.
(8) L-Cystathionine => L-Homocysteine. Reaction R01286. No gene is listed for this step.
(9) L-Homocysteine => L-Methionine. 5-Methyltetrahydrofolate + L-Homocysteine <=> Tetrahydrofolate + L-Methionine (R00946, EC 2.1.1.13). Catalysed by 5-methyltetrahydrofolate--homocysteine methyltransferase: C5F50_09665, C5F50_09670.

[Reaction sequence 2 (genes listed for only part of it)]
(1) L-Methionine => S-Adenosyl-L-methionine. Orthophosphate + Diphosphate + S-Adenosyl-L-methionine <=> ATP + L-Methionine + H2O (R00177, EC 2.5.1.6). Catalysed by S-adenosylmethionine synthetase: C5F50_00425, C5F50_09285.
(2) S-Adenosyl-L-methionine => S-Adenosyl-L-homocysteine. S-Adenosyl-L-methionine + DNA cytosine <=> S-Adenosyl-L-homocysteine + 5-Methylcytosine in DNA (R04858, EC 2.1.1.37). Catalysed by DNA (cytosine-5)-methyltransferase 1: C5F50_08535, C5F50_11820.
(3) S-Adenosyl-L-homocysteine => L-Homocysteine. S-Adenosyl-L-homocysteine + H2O <=> Adenosine + L-Homocysteine (R00192, EC 3.13.2.1). Catalysed by adenosylhomocysteinase: C5F50_07645.
(4) L-Serine + L-Homocysteine => L-Cystathionine. Reaction R01290. No gene is listed for this step.

[Further reactions]
* 5'-Methylthioadenosine => S-Methyl-5-thio-D-ribose 1-phosphate. 5'-Methylthioadenosine + Orthophosphate <=> Adenine + S-Methyl-5-thio-D-ribose 1-phosphate (R01402, EC 2.4.2.28). Catalysed by 5'-methylthioadenosine phosphorylase: C5F50_10450.
* S-Methyl-5-thio-D-ribose 1-phosphate <=> S-Methyl-5-thio-D-ribulose 1-phosphate (R04420, EC 5.3.1.23). Catalysed by methylthioribose-1-phosphate isomerase: mtnA (C5F50_00955).
* O-Acetyl-L-serine + Hydrogen sulfide => L-Cysteine. O-Acetyl-L-serine + Hydrogen sulfide <=> L-Cysteine + Acetate (R00897, EC 2.5.1.47). Catalysed by cysteine synthase: C5F50_11175.
* 2-Oxobutanoate <=> (S)-2-Aminobutanoate. (S)-2-Aminobutanoate + 2-Oxoglutarate <=> 2-Oxobutanoate + L-Glutamate (R10991, EC 2.6.1.42). Catalysed by branched-chain amino acid aminotransferase: C5F50_01225, C5F50_01605.
* 3-Sulfino-L-alanine => 3-Sulfinylpyruvate. 3-Sulfino-L-alanine + 2-Oxoglutarate <=> 3-Sulfinylpyruvate + L-Glutamate (R02619, EC 2.6.1.1). Catalysed by aspartate aminotransferase: C5F50_04185, C5F50_06425, C5F50_10600.
* Mercaptopyruvate => Pyruvate. Mercaptopyruvate + Thioredoxin <=> Hydrogen sulfide + Pyruvate + Thioredoxin disulfide (R03105, EC 2.8.1.2). Catalysed by thiosulfate/3-mercaptopyruvate sulfurtransferase: C5F50_03185, C5F50_03200, C5F50_03435, C5F50_04080, C5F50_04905, C5F50_12095.
* L-Cysteine <=> Mercaptopyruvate. L-Cysteine + 2-Oxoglutarate <=> Mercaptopyruvate + Glutamate (R00896, EC 2.6.1.1). Catalysed by aspartate aminotransferase: C5F50_04185, C5F50_06425, C5F50_10600.
* L-Cysteate <=> 3-Sulfopyruvate. L-Cysteate + 2-Oxoglutarate <=> 3-Sulfopyruvate + L-Glutamate (R02433, EC 2.6.1.1). Catalysed by aspartate aminotransferase: C5F50_04185, C5F50_06425, C5F50_10600.
* 3-Phosphonooxypyruvate <=> 3-Phospho-D-glycerate. 3-Phospho-D-glycerate + NAD+ <=> 3-Phosphonooxypyruvate + NADH + H+ (R01513, EC 1.1.1.95). Catalysed by D-3-phosphoglycerate dehydrogenase / 2-oxoglutarate reductase: C5F50_09615.
* O-Phospho-L-serine => L-Cysteine. O-Phospho-L-serine + Hydrogen sulfide <=> L-Cysteine + Orthophosphate (R07274, EC 2.5.1.47). Catalysed by cysteine synthase: C5F50_11175.
* O-Acetyl-L-serine => S-Sulfo-L-cysteine. O-Acetyl-L-serine + Thiosulfate <=> S-Sulfo-L-cysteine + Acetate (R03132, EC 2.5.1.144). Catalysed by S-sulfo-L-cysteine synthase (O-acetyl-L-serine-dependent): C5F50_04835.
* (2R)-3-Sulfolactate <=> 3-Sulfopyruvate. (2R)-3-Sulfolactate + NAD+ <=> 3-Sulfopyruvate + NADH + H+ (R07136, EC 1.1.1.37). Catalysed by malate dehydrogenase: C5F50_02405, C5F50_04880.

[Compounds on the reference map, across all species]
S-Adenosyl-L-methionine; S-Adenosyl-L-homocysteine; Pyruvate; L-Alanine; L-Aspartate; Glutathione; Sulfate; L-Serine; L-Methionine; Sulfite; L-Cysteine; 2-Oxobutanoate; L-Homocysteine; 5'-Methylthioadenosine; 3-Phospho-D-glycerate; L-Homoserine; Hydrogen sulfide; Methanethiol; L-Aspartate 4-semialdehyde; L-Cystine; L-Cysteate; 3-Sulfino-L-alanine; D-Cysteine; Mercaptopyruvate; O-Acetyl-L-serine; O-Phospho-L-serine; O-Acetyl-L-homoserine; O-Phospho-L-homoserine; O-Succinyl-L-homoserine; S-Adenosylmethioninamine; 4-Methylthio-2-oxobutanoic acid; 1-Aminocyclopropane-1-carboxylate; L-Homocystine; Thiocysteine; Dehydroalanine; L-Cystathionine; (S)-2-Aminobutanoate; L-Methionine S-oxide; 4-Phospho-L-aspartate; 5-Methylthio-D-ribose; N-Formylmethionine; 3-Phosphonooxypyruvate; S-Inosyl-L-homocysteine; S-Ribosyl-L-homocysteine; S-Methyl-5-thio-D-ribose 1-phosphate; S-Methyl-5-thio-D-ribulose 1-phosphate; Nicotianamine; Aminoacyl-L-methionine; S-Glutathionyl-L-cysteine; 3-Sulfinylpyruvate; 3-Sulfopyruvate; 3-Mercaptolactate; S-Sulfo-L-cysteine; Ethylene; 3-(Methylthio)propanoate; Sulfur dioxide; 1-Deoxy-D-xylulose 5-phosphate; HSO3-; (S)-3-Sulfolactate; (2R)-3-Sulfolactate; 1,2-Dihydroxy-5-(methylthio)pent-1-en-3-one; 2,3-Diketo-5-methylthiopentyl-1-phosphate; 2-Hydroxy-3-keto-5-methylthiopentenyl-1-phosphate; N-Acyl-L-homoserine lactone; 5'-S-Methyl-5'-thioinosine; gamma-L-Glutamyl-L-2-aminobutyrate; Ophthalmate; S-Methyl-1-thio-D-xylulose 5-phosphate

The pathway described above: Cysteine and methionine metabolism - Nitrosopumilus ureiphilus
KEGG pathway nue00270
Class: Metabolism > Amino acid metabolism

Cysteine and methionine are sulfur-containing amino acids. Cysteine is synthesized from serine through different pathways in different organism groups. In bacteria and plants, cysteine is converted from serine (via acetylserine) by transfer of hydrogen sulfide. In animals, methionine-derived homocysteine is used as sulfur source and its condensation product with serine (cystathionine) is converted to cysteine. Cysteine is metabolized to pyruvate in multiple routes. Methionine is an essential amino acid, which animals cannot synthesize. In bacteria and plants, methionine is synthesized from aspartate. S-Adenosylmethionine (SAM), synthesized from methionine and ATP, is a methyl group donor in many important transfer reactions including DNA methylation for regulation of gene expression. SAM may also be used to regenerate methionine in the methionine salvage pathway.

[Related pathways]
* Glycolysis / Gluconeogenesis; Alanine, aspartate and glutamate metabolism; Glycine, serine and threonine metabolism; Valine, leucine and isoleucine biosynthesis; Taurine and hypotaurine metabolism; Glutathione metabolism; Pyruvate metabolism; Propanoate metabolism; Pantothenate and CoA biosynthesis; Terpenoid backbone biosynthesis; Sulfur metabolism
